Organism: Fragaria vesca. PlantSEED functional roles with their genes and reactions; genes were assigned by protein similarity to curated Arabidopsis enzymes.

Pyridoxal reductase (EC 1.1.1.65)
  genes: mrna12766.1-v1.0-hybrid
  NADP + Pyridoxol <=> NADPH + H+ + Pyridoxal
Pyridoxal kinase (EC 2.7.1.35)
  genes: mrna16103.1-v1.0-hybrid
  ATP + Pyridoxol <=> ADP + H+ + Pyridoxine phosphate
  ATP + PM <=> ADP + H+ + Pyridoxamine phosphate
  ATP + Pyridoxal <=> ADP + Pyridoxal phosphate + H+
Pyridoxamine 5'-phosphate oxidase (EC 1.4.3.5)
  genes: mrna12064.1-v1.0-hybrid
  O2 + Pyridoxine phosphate => Pyridoxal phosphate + H2O2
  H2O + O2 + Pyridoxamine phosphate => NH3 + Pyridoxal phosphate + H2O2
Pyridoxine biosynthesis glutamine amidotransferase, glutaminase subunit (EC 2.4.2.-)
  genes: mrna04824.1-v1.0-hybrid
  L-Glutamine + ribose-5-phosphate + Glyceraldehyde3-phosphate => 3 H2O + Phosphate + Pyridoxal phosphate + L-Glutamate + H+
Pyridoxine biosynthesis glutamine amidotransferase, synthase subunit (EC 2.4.2.-)
  genes: mrna18342.1-v1.0-hybrid, mrna07903.1-v1.0-hybrid
  L-Glutamine + ribose-5-phosphate + Glyceraldehyde3-phosphate => 3 H2O + Phosphate + Pyridoxal phosphate + L-Glutamate + H+

PlantSEED subsystem: Pyridoxine (vitamin B6) biosynthesis.
Class: Cofactors
MetaCyc pathways covered: pyridoxal 5'-phosphate salvage I; pyridoxal 5'-phosphate biosynthesis II